EMBL GEMs Arabia massiliensis Marseille P3078: Cell Envelope Biosynthesis
Organism: Arabia massiliensis Marseille P3078
107 reactions and 32 genes.
The model file names no subsystems; reactions are grouped by the subsystem or pathway that their identifiers have in BiGG, VMH, KEGG or MetaCyc, so a group may be only a fragment of its pathway.

reaction | equation | compartment | EC | gene rule | PMID
3-oxoacyl-[acyl-carrier-protein] reductase (n-C4:0) | Acetoacetyl-ACP + H+ + NADPH <=> (3R)-3-Hydroxyacyl-[acyl-carrier protein] + NADP+ | cytosol | 1.1.1.100 | WP_080797029.1 or WP_080802338.1 or WP_080802414.1 | -
3-hydroxyacyl-[acyl-carrier-protein] dehydratase (n-C4:0) | (3R)-3-Hydroxyacyl-[acyl-carrier protein] => But-2-enoyl-[acyl-carrier protein] + H2O | cytosol | 4.2.1.58 | WP_080797031.1 | -
Enoyl-[acyl-carrier-protein] reductase (NADH) (n-C4:0) | But-2-enoyl-[acyl-carrier protein] + H+ + NADH => Butyryl-ACP (n-C4:0ACP) + NAD+ | cytosol | 2.3.1.- | WP_080797027.1 | -
3-oxoacyl-[acyl-carrier-protein] synthase (n-C6:0) | Butyryl-ACP (n-C4:0ACP) + H+ + Malonyl-[acyl-carrier protein] => 3-Oxohexanoyl-[acyl-carrier protein] + Acyl carrier protein + CO2 | cytosol | 2.3.1.86 | WP_080797030.1 or WP_080801594.1 | -
3-oxoacyl-[acyl-carrier-protein] reductase (n-C6:0) | 3-Oxohexanoyl-[acyl-carrier protein] + H+ + NADPH <=> (R)-3-Hydroxyhexanoyl-[acyl-carrier protein] + NADP+ | cytosol | 2.3.1.86 | WP_080797029.1 or WP_080802338.1 or WP_080802414.1 | -
3-hydroxyacyl-[acyl-carrier-protein] dehydratase (n-C6:0) | (R)-3-Hydroxyhexanoyl-[acyl-carrier protein] => H2O + Trans-Hex-2-enoyl-[acyl-carrier protein] | cytosol | 4.2.1.59 | WP_080797031.1 | -
Enoyl-[acyl-carrier-protein] reductase (NADH) (n-C6:0) | H+ + NADH + Trans-Hex-2-enoyl-[acyl-carrier protein] => Hexanoyl-ACP (n-C6:0ACP) + NAD+ | cytosol | 2.3.1.- | WP_080797027.1 | -
3-oxoacyl-[acyl-carrier-protein] synthase (n-C8:0) | H+ + Hexanoyl-ACP (n-C6:0ACP) + Malonyl-[acyl-carrier protein] => 3-Oxooctanoyl-[acyl-carrier protein] + Acyl carrier protein + CO2 | cytosol | 2.3.1.86 | WP_080797030.1 or WP_080801594.1 | -
3-oxoacyl-[acyl-carrier-protein] reductase (n-C8:0) | 3-Oxooctanoyl-[acyl-carrier protein] + H+ + NADPH <=> (R)-3-Hydroxyoctanoyl-[acyl-carrier protein] + NADP+ | cytosol | 2.3.1.86 | WP_080797029.1 or WP_080802338.1 or WP_080802414.1 | -
3-hydroxyacyl-[acyl-carrier-protein] dehydratase (n-C8:0) | (R)-3-Hydroxyoctanoyl-[acyl-carrier protein] => H2O + Trans-Oct-2-enoyl-[acyl-carrier protein] | cytosol | 4.2.1.59 | WP_080797031.1 | -
Enoyl-[acyl-carrier-protein] reductase (NADH) (n-C8:0) | H+ + NADH + Trans-Oct-2-enoyl-[acyl-carrier protein] => NAD+ + Octanoyl-ACP (n-C8:0ACP) | cytosol | 2.3.1.- | WP_080797027.1 | -
3-oxoacyl-[acyl-carrier-protein] synthase (n-C10:0) | H+ + Malonyl-[acyl-carrier protein] + Octanoyl-ACP (n-C8:0ACP) => 3-Oxodecanoyl-[acyl-carrier protein] + Acyl carrier protein + CO2 | cytosol | 2.3.1.86 | WP_080797030.1 or WP_080801594.1 | -
3-oxoacyl-[acyl-carrier-protein] reductase (n-C10:0) | 3-Oxodecanoyl-[acyl-carrier protein] + H+ + NADPH <=> (R)-3-Hydroxydecanoyl-[acyl-carrier protein] + NADP+ | cytosol | 2.3.1.86 | WP_080797029.1 or WP_080802338.1 or WP_080802414.1 | -
3-hydroxyacyl-[acyl-carrier-protein] dehydratase (n-C10:0) | (R)-3-Hydroxydecanoyl-[acyl-carrier protein] => H2O + Trans-Dec-2-enoyl-[acyl-carrier protein] | cytosol | 4.2.1.59 | WP_080797031.1 | -
Enoyl-[acyl-carrier-protein] reductase (NADH) (n-C10:0) | H+ + NADH + Trans-Dec-2-enoyl-[acyl-carrier protein] => Decanoyl-ACP (n-C10:0ACP) + NAD+ | cytosol | 2.3.1.- | WP_080797027.1 | -
3-oxoacyl-[acyl-carrier-protein] synthase (n-C12:0) | Decanoyl-ACP (n-C10:0ACP) + H+ + Malonyl-[acyl-carrier protein] => 3-Oxododecanoyl-[acyl-carrier protein] + Acyl carrier protein + CO2 | cytosol | 2.3.1.86 | WP_080797030.1 or WP_080801594.1 | -
3-oxoacyl-[acyl-carrier-protein] reductase (n-C12:0) | 3-Oxododecanoyl-[acyl-carrier protein] + H+ + NADPH <=> (R)-3-Hydroxydodecanoyl-[acyl-carrier protein] + NADP+ | cytosol | 2.3.1.86 | WP_080797029.1 or WP_080802338.1 or WP_080802414.1 | -
3-hydroxyacyl-[acyl-carrier-protein] dehydratase (n-C12:0) | (R)-3-Hydroxydodecanoyl-[acyl-carrier protein] => H2O + Trans-Dodec-2-enoyl-[acyl-carrier protein] | cytosol | 4.2.1.59 | WP_080797031.1 | -
Enoyl-[acyl-carrier-protein] reductase (NADH) (n-C12:0) | H+ + NADH + Trans-Dodec-2-enoyl-[acyl-carrier protein] => Dodecanoyl-ACP (n-C12:0ACP) + NAD+ | cytosol | 2.3.1.- | WP_080797027.1 | -
3-oxoacyl-[acyl-carrier-protein] synthase (n-C14:0) | Dodecanoyl-ACP (n-C12:0ACP) + H+ + Malonyl-[acyl-carrier protein] => 3-Oxotetradecanoyl-[acyl-carrier protein] + Acyl carrier protein + CO2 | cytosol | 2.3.1.86 | WP_080797030.1 or WP_080801594.1 | -
3-oxoacyl-[acyl-carrier-protein] reductase (n-C14:0) | 3-Oxotetradecanoyl-[acyl-carrier protein] + H+ + NADPH <=> (R)-3-Hydroxytetradecanoyl-[acyl-carrier protein] + NADP+ | cytosol | 2.3.1.86 | WP_080797029.1 or WP_080802338.1 or WP_080802414.1 | -
3-hydroxyacyl-[acyl-carrier-protein] dehydratase (n-C14:0) | (R)-3-Hydroxytetradecanoyl-[acyl-carrier protein] => H2O + Trans-Tetradec-2-enoyl-[acyl-carrier protein] | cytosol | 4.2.1.59 | WP_080797031.1 | -
Enoyl-[acyl-carrier-protein] reductase (NADH) (n-C14:0) | H+ + NADH + Trans-Tetradec-2-enoyl-[acyl-carrier protein] => Myristoyl-ACP (n-C14:0ACP) + NAD+ | cytosol | 2.3.1.- | WP_080797027.1 | -
3-oxoacyl-[acyl-carrier-protein] synthase (n-C16:0) | H+ + Malonyl-[acyl-carrier protein] + Myristoyl-ACP (n-C14:0ACP) => 3-Oxohexadecanoyl-[acyl-carrier protein] + Acyl carrier protein + CO2 | cytosol | 2.3.1.86 | WP_080797030.1 or WP_080801594.1 | -
3-oxoacyl-[acyl-carrier-protein] reductase (n-C16:0) | 3-Oxohexadecanoyl-[acyl-carrier protein] + H+ + NADPH <=> R-3-hydroxypalmitoyl-[acyl-carrier protein] + NADP+ | cytosol | 2.3.1.86 | WP_080797029.1 or WP_080802338.1 or WP_080802414.1 | -
3-hydroxyacyl-[acyl-carrier-protein] dehydratase (n-C16:0) | R-3-hydroxypalmitoyl-[acyl-carrier protein] => H2O + Trans-Hexadec-2-enoyl-[acyl-carrier protein] | cytosol | 4.2.1.59 | WP_080797031.1 | -
Enoyl-[acyl-carrier-protein] reductase (NADH) (n-C16:0) | H+ + NADH + Trans-Hexadec-2-enoyl-[acyl-carrier protein] => NAD+ + Palmitoyl-ACP (n-C16:0ACP) | cytosol | 1.3.1.9 | WP_080797027.1 | -
3-oxoacyl-[acyl-carrier-protein] synthase (n-C18:0) | H+ + Malonyl-[acyl-carrier protein] + Palmitoyl-ACP (n-C16:0ACP) => 3-Oxooctadecanoyl-[acyl-carrier protein] + Acyl carrier protein + CO2 | cytosol | 2.3.1.41 | WP_080797030.1 or WP_080801594.1 | -
3-oxoacyl-[acyl-carrier-protein] reductase (n-C18:0) | 3-Oxooctadecanoyl-[acyl-carrier protein] + H+ + NADPH <=> (R)-3-Hydroxyoctadecanoyl-[acyl-carrier protein] + NADP+ | cytosol | 1.1.1.100 | WP_080797029.1 or WP_080802338.1 or WP_080802414.1 | -
3-hydroxyacyl-[acyl-carrier-protein] dehydratase (n-C18:0) | (R)-3-Hydroxyoctadecanoyl-[acyl-carrier protein] => H2O + Trans-octadec-2-enoyl-[acyl-carrier protein] | cytosol | 4.2.1.61 | WP_080797031.1 | -
Enoyl-[acyl-carrier-protein] reductase (NADH) (n-C18:0) | H+ + NADH + Trans-octadec-2-enoyl-[acyl-carrier protein] => NAD+ + Octadecanoyl-ACP (n-C18:0ACP) | cytosol | 1.3.1.9 | WP_080797027.1 | -
Acyl-[acyl-carrier-protein] synthetase (n-C14:0) | Acyl carrier protein + ATP + Tetradecanoate (n-C14:0) => AMP + Myristoyl-ACP (n-C14:0ACP) + Diphosphate | cytosol | 6.2.1.20 | - | -
Acyl-[acyl-carrier-protein] synthetase  (n-C16:0) | Acyl carrier protein + ATP + Hexadecanoate (n-C16:0) => AMP + Palmitoyl-ACP (n-C16:0ACP) + Diphosphate | cytosol | 6.2.1.20 | - | -
Acyl-[acyl-carrier-protein] synthetase  (n-C16:1) | Acyl carrier protein + ATP + Hexadecenoate (n-C16:1) => AMP + Cis-hexadec-9-enoyl-[acyl-carrier protein] (n-C16:1) + Diphosphate | cytosol | - | - | -
3-oxoacyl-[acyl-carrier-protein] synthase (n-C18:1) | H+ + Cis-hexadec-9-enoyl-[acyl-carrier protein] (n-C16:1) + Malonyl-[acyl-carrier protein] => 3-oxo-cis-vacc-11-enoyl-[acyl-carrier protein] + Acyl carrier protein + CO2 | cytosol | 2.3.1.179 | WP_080797030.1 or WP_080801594.1 | -
3-oxoacyl-[acyl-carrier-protein] reductase (n-C18:1) | 3-oxo-cis-vacc-11-enoyl-[acyl-carrier protein] + H+ + NADPH => (R)-3-hydroxy-cis-vacc-11-enoyl-[acyl-carrier protein] + NADP+ | cytosol | 1.1.1.100 | WP_080797029.1 or WP_080802338.1 or WP_080802414.1 | -
3-hydroxyacyl-[acyl-carrier-protein] dehydratase (n-C18:1) | (R)-3-hydroxy-cis-vacc-11-enoyl-[acyl-carrier protein] => H2O + Trans-3-cis-11-vacceoyl-[acyl-carrier protein] | cytosol | 4.2.1.61 | WP_080797031.1 | -
Enoyl-[acyl-carrier-protein] reductase (NADH) (n-C18:1) | H+ + NADH + Trans-3-cis-11-vacceoyl-[acyl-carrier protein] => NAD+ + Cis-octadec-11-enoyl-[acyl-carrier protein] (n-C18:1) | cytosol | 1.3.1.9 | WP_080797027.1 | -
Acyl-[acyl-carrier-protein] synthetase  (n-C18:1) | Acyl carrier protein + ATP + Octadecenoate (n-C18:1) => AMP + Cis-octadec-11-enoyl-[acyl-carrier protein] (n-C18:1) + Diphosphate | cytosol | - | - | -
Acyl-[acyl-carrier-protein] synthetase  (n-C12:0) | Acyl carrier protein + ATP + Dodecanoate (n-C12:0) => AMP + Dodecanoyl-ACP (n-C12:0ACP) + Diphosphate | cytosol | 6.2.1. | - | -
Trans-2-decenoyl-ACP isomerase | Trans-Dec-2-enoyl-[acyl-carrier protein] <=> Cis-dec-3-enoyl-[acyl-carrier protein] (n-C10:1) | cytosol | - | - | -
3-oxoacyl-[acyl-carrier-protein] synthase (n-C12:1) | Cis-dec-3-enoyl-[acyl-carrier protein] (n-C10:1) + H+ + Malonyl-[acyl-carrier protein] => 3-oxo-cis-dodec-5-enoyl-[acyl-carrier protein] + Acyl carrier protein + CO2 | cytosol | 2.3.1.41 | WP_080797030.1 or WP_080801594.1 | -
3-oxoacyl-[acyl-carrier-protein] reductase (n-C12:1) | 3-oxo-cis-dodec-5-enoyl-[acyl-carrier protein] + H+ + NADPH => (R)-3-hydroxy-cis-dodec-5-enoyl-[acyl-carrier protein] + NADP+ | cytosol | 1.1.1.100 | WP_080797029.1 or WP_080802338.1 or WP_080802414.1 | -
3-hydroxyacyl-[acyl-carrier-protein] dehydratase (n-C12:1) | (R)-3-hydroxy-cis-dodec-5-enoyl-[acyl-carrier protein] => H2O + Trans-3-cis-5-dodecenoyl-[acyl-carrier protein] | cytosol | 4.2.1.61 | WP_080797031.1 | -
Enoyl-[acyl-carrier-protein] reductase (NADH) (n-C12:1) | H+ + NADH + Trans-3-cis-5-dodecenoyl-[acyl-carrier protein] => Cis-dodec-5-enoyl-[acyl-carrier protein] (n-C12:1) + NAD+ | cytosol | 1.3.1.9 | WP_080797027.1 | -
3-oxoacyl-[acyl-carrier-protein] synthase (n-C14:1) | Cis-dodec-5-enoyl-[acyl-carrier protein] (n-C12:1) + H+ + Malonyl-[acyl-carrier protein] => 3-oxo-cis-myristol-7-eoyl-[acyl-carrier protein] + Acyl carrier protein + CO2 | cytosol | 2.3.1.41 | WP_080797030.1 or WP_080801594.1 | -
3-oxoacyl-[acyl-carrier-protein] reductase (n-C14:1) | 3-oxo-cis-myristol-7-eoyl-[acyl-carrier protein] + H+ + NADPH => (R)-3-hydroxy-cis-myristol-7-eoyl-[acyl-carrier protein] + NADP+ | cytosol | 1.1.1.100 | WP_080797029.1 or WP_080802338.1 or WP_080802414.1 | -
3-hydroxyacyl-[acyl-carrier-protein] dehydratase (n-C14:1) | (R)-3-hydroxy-cis-myristol-7-eoyl-[acyl-carrier protein] => H2O + Trans-3-cis-7-myristoleoyl-[acyl-carrier protein] | cytosol | 4.2.1.61 | WP_080797031.1 | -
Enoyl-[acyl-carrier-protein] reductase (NADH) (n-C14:1) | H+ + NADH + Trans-3-cis-7-myristoleoyl-[acyl-carrier protein] => NAD+ + Cis-tetradec-7-enoyl-[acyl-carrier protein] (n-C14:1) | cytosol | 1.3.1.9 | WP_080797027.1 | -
3-oxoacyl-[acyl-carrier-protein] synthase (n-C16:1) | H+ + Malonyl-[acyl-carrier protein] + Cis-tetradec-7-enoyl-[acyl-carrier protein] (n-C14:1) => 3-oxo-cis-palm-9-eoyl-[acyl-carrier protein] + Acyl carrier protein + CO2 | cytosol | 2.3.1.41 | WP_080797030.1 or WP_080801594.1 | -
3-oxoacyl-[acyl-carrier-protein] reductase (n-C16:1) | 3-oxo-cis-palm-9-eoyl-[acyl-carrier protein] + H+ + NADPH => (R)-3-hydroxy-cis-palm-9-eoyl-[acyl-carrier protein] + NADP+ | cytosol | 1.1.1.100 | WP_080797029.1 or WP_080802338.1 or WP_080802414.1 | -
3-hydroxyacyl-[acyl-carrier-protein] dehydratase (n-C16:1) | (R)-3-hydroxy-cis-palm-9-eoyl-[acyl-carrier protein] => H2O + Trans-3-cis-9-palmitoleoyl-[acyl-carrier protein] | cytosol | 4.2.1.61 | WP_080797031.1 | -
Enoyl-[acyl-carrier-protein] reductase (NADH) (n-C16:1) | H+ + NADH + Trans-3-cis-9-palmitoleoyl-[acyl-carrier protein] => Cis-hexadec-9-enoyl-[acyl-carrier protein] (n-C16:1) + NAD+ | cytosol | 1.3.1.9 | WP_080797027.1 | -
D-alanine-D-alanine ligase (reversible) | 2 D-Alanine + ATP <=> ADP + D-Alanyl-D-alanine + H+ + Phosphate | cytosol | 6.3.2.4 | WP_080803967.1 | -
UDP-N-acetylmuramoyl-L-alanyl-D-glutamyl-meso-2,6-diaminopimeloyl-D-alanyl-D-alanine synthetase | D-Alanyl-D-alanine + ATP + UDP-N-acetylmuramoyl-L-alanyl-D-gamma-glutamyl-meso-2,6-diaminopimelate => ADP + H+ + Phosphate + UDP-N-acetylmuramoyl-L-alanyl-D-glutamyl-meso-2,6-diaminopimeloyl-D-alanyl-D-alanine | cytosol | 6.3.2.10 | WP_080803473.1 | -
Phospho-N-acetylmuramoyl-pentapeptide-transferase (meso-2,6-diaminopimelate) | Undecaprenyl phosphate + UDP-N-acetylmuramoyl-L-alanyl-D-glutamyl-meso-2,6-diaminopimeloyl-D-alanyl-D-alanine => Undecaprenyl-diphospho-N-acetylmuramoyl-L-alanyl-D-glutamyl-meso-2,6-diaminopimeloyl-D-alanyl-D-alanine + UMP | cytosol | 2.7.8.13 | WP_080803475.1 | -
UDP-N-acetylglucosamine-N-acetylmuramyl-(pentapeptide)pyrophosphoryl-undecaprenol N-acetylglucosamine transferase | UDP-N-acetyl-D-glucosamine + Undecaprenyl-diphospho-N-acetylmuramoyl-L-alanyl-D-glutamyl-meso-2,6-diaminopimeloyl-D-alanyl-D-alanine => H+ + Undecaprenyl-diphospho-N-acetylmuramoyl-(N-acetylglucosamine)-L-ala-D-glu-meso-2,6-diaminopimeloyl-D-ala-D-ala + UDP | cytosol | 2.4.1.227 | WP_080803490.1 or WP_080803745.1 | -
Fatty-acid-CoA ligase (decanoate transport via vectoral Co-A coupling) | ATP [cytosol] + CoA [cytosol] + Decanoate (n-C10:0) [periplasm] + H+ [periplasm] => AMP [cytosol] + Decanoyl-CoA (n-C10:0CoA) [cytosol] + H+ [cytosol] + Diphosphate [cytosol] | several | - | WP_087881588.1 | -
Fatty-acid-CoA ligase (dodecanoate transport via vectoral Co-A coupling) | ATP [cytosol] + CoA [cytosol] + Dodecanoate (n-C12:0) [periplasm] + H+ [periplasm] => AMP [cytosol] + Dodecanoyl-CoA (n-C12:0CoA) [cytosol] + H+ [cytosol] + Diphosphate [cytosol] | several | - | WP_087881588.1 | -
Fatty-acid-CoA ligase (tetradecanoate transport via vectoral Co-A coupling) | ATP [cytosol] + CoA [cytosol] + H+ [periplasm] + Tetradecanoate (n-C14:0) [periplasm] => AMP [cytosol] + H+ [cytosol] + Diphosphate [cytosol] + Tetradecanoyl-CoA (n-C14:0CoA) [cytosol] | several | - | WP_087881588.1 | -
Fatty-acid-CoA thioesterase (tetradecanoate) | H2O + Tetradecanoyl-CoA (n-C14:0CoA) => CoA + H+ + Tetradecanoate (n-C14:0) | cytosol | 3.1.2.2 | - | -
Fatty-acid-CoA ligase (tetradecenoate transport via vectoral Co-A coupling) | ATP [cytosol] + CoA [cytosol] + H+ [periplasm] + Tetradecenoate (n-C14:1) [periplasm] => AMP [cytosol] + H+ [cytosol] + Diphosphate [cytosol] + Tetradecenoyl-CoA (n-C14:1CoA) [cytosol] | several | - | WP_087881588.1 | -
Fatty-acid-CoA thioesterase (tetradecenoate) | H2O + Tetradecenoyl-CoA (n-C14:1CoA) => CoA + H+ + Tetradecenoate (n-C14:1) | cytosol | - | - | -
Fatty-acid-CoA ligase (hexadecanoate transport via vectoral Co-A coupling) | ATP [cytosol] + CoA [cytosol] + H+ [periplasm] + Hexadecanoate (n-C16:0) [periplasm] => AMP [cytosol] + H+ [cytosol] + Palmitoyl-CoA (n-C16:0CoA) [cytosol] + Diphosphate [cytosol] | several | - | WP_087881588.1 | -
Fatty-acid-CoA thioesterase (hexadecanoate) | H2O + Palmitoyl-CoA (n-C16:0CoA) => CoA + H+ + Hexadecanoate (n-C16:0) | cytosol | 3.1.2.22 | - | -
Fatty-acid-CoA ligase (hexadecenoate transport via vectoral Co-A coupling) | ATP [cytosol] + CoA [cytosol] + H+ [periplasm] + Hexadecenoate (n-C16:1) [periplasm] => AMP [cytosol] + H+ [cytosol] + Hexadecenoyl-CoA (n-C16:1CoA) [cytosol] + Diphosphate [cytosol] | several | - | WP_087881588.1 | -
Fatty-acid-CoA thioesterase (hexadecenoate) | H2O + Hexadecenoyl-CoA (n-C16:1CoA) => CoA + H+ + Hexadecenoate (n-C16:1) | cytosol | - | - | -
Fatty-acid-CoA ligase (octadecanoate transport via vectoral Co-A coupling) | ATP [cytosol] + CoA [cytosol] + H+ [periplasm] + Octadecanoate (n-C18:0) [periplasm] => AMP [cytosol] + H+ [cytosol] + Diphosphate [cytosol] + Stearoyl-CoA (n-C18:0CoA) [cytosol] | several | - | WP_087881588.1 | -
Fatty-acid-CoA ligase (octadecenoate transport via vectoral Co-A coupling) | ATP [cytosol] + CoA [cytosol] + H+ [periplasm] + Octadecenoate (n-C18:1) [periplasm] => AMP [cytosol] + H+ [cytosol] + Octadecenoyl-CoA (n-C18:1CoA) [cytosol] + Diphosphate [cytosol] | several | - | WP_087881588.1 | -
Fatty-acid-CoA thioesterase (octadecenoate) | H2O + Octadecenoyl-CoA (n-C18:1CoA) => CoA + H+ + Octadecenoate (n-C18:1) | cytosol | - | - | -
Fatty-acid-CoA ligase (hexanoate transport via vectoral Co-A coupling) | ATP [cytosol] + CoA [cytosol] + H+ [periplasm] + Hexanoate (n-C6:0) [periplasm] => AMP [cytosol] + H+ [cytosol] + Hexanoyl-CoA (n-C6:0CoA) [cytosol] + Diphosphate [cytosol] | several | - | WP_087881588.1 | -
Fatty-acid-CoA ligase (octanoate transport via vectoral Co-A coupling) | ATP [cytosol] + CoA [cytosol] + H+ [periplasm] + Octanoate (n-C8:0) [periplasm] => AMP [cytosol] + H+ [cytosol] + Octanoyl-CoA (n-C8:0CoA) [cytosol] + Diphosphate [cytosol] | several | - | WP_087881588.1 | -
Glucosamine-1-phosphate N-acetyltransferase | Acetyl-CoA + D-Glucosamine 1-phosphate => N-Acetyl-D-glucosamine 1-phosphate + CoA + H+ | cytosol | 2.3.1.157 | WP_080800014.1 | -
UDP-N-acetylglucosamine diphosphorylase | N-Acetyl-D-glucosamine 1-phosphate + H+ + UTP => Diphosphate + UDP-N-acetyl-D-glucosamine | cytosol | 2.7.7.23 | WP_080800014.1 | -
UDP-N-acetylglucosamine 1-carboxyvinyltransferase | Phosphoenolpyruvate + UDP-N-acetyl-D-glucosamine => Phosphate + UDP-N-acetyl-3-O-(1-carboxyvinyl)-D-glucosamine | cytosol | 2.5.1.7 | WP_080798591.1 | -
UDP-N-acetylenolpyruvoylglucosamine reductase | H+ + NADPH + UDP-N-acetyl-3-O-(1-carboxyvinyl)-D-glucosamine => NADP+ + UDP-N-acetylmuramate | cytosol | 1.3.1.98 | WP_080797474.1 or WP_080803495.1 | -
UDP-N-acetylmuramoyl-L-alanine synthetase | L-Alanine + ATP + UDP-N-acetylmuramate => ADP + H+ + Phosphate + UDP-N-acetylmuramoyl-L-alanine | cytosol | 6.3.2.8 | WP_080803492.1 | -
UDP-N-acetylmuramoyl-L-alanyl-D-glutamate synthetase | ATP + D-Glutamate + UDP-N-acetylmuramoyl-L-alanine => ADP + H+ + Phosphate + UDP-N-acetylmuramoyl-L-alanyl-D-glutamate | cytosol | 6.3.2.9 | WP_080803477.1 | -
UDP-N-acetylmuramoyl-L-alanyl-D-glutamyl-meso-2,6-diaminopimelate synthetase | Meso-2,6-Diaminoheptanedioate + ATP + UDP-N-acetylmuramoyl-L-alanyl-D-glutamate => ADP + H+ + Phosphate + UDP-N-acetylmuramoyl-L-alanyl-D-gamma-glutamyl-meso-2,6-diaminopimelate | cytosol | 6.3.2.13 | WP_080801339.1 or WP_080803469.1 | -
Alpha-D-glucose cytidylyltransferase | CTP + D-Glucose 1-phosphate + H+ <=> Diphosphate + CDP-glucose | cytosol | 2.7.7.33 | - | -
CDP glucose 4 6 dehydratase | CDP-glucose => H2O + CDP-4-dehydro-6-deoxy-D-glucose | cytosol | 4.2.1.45 | - | -
CDP 4 dehydro 6 deoxyglucose reductase | H+ + NADH + CDP-4-dehydro-6-deoxy-D-glucose => H2O + NAD+ + CDP-4-dehydro-3-6-dideoxy-D-glucose | cytosol | - | - | -
CDP abequose synthase | H+ + NADH + CDP-4-dehydro-3-6-dideoxy-D-glucose => NAD+ + CDP-abequose | cytosol | - | - | -
Glucose-1-phosphate thymidylyltransferase | DTTP + D-Glucose 1-phosphate + H+ => DTDPglucose + Diphosphate | cytosol | 2.7.7.24 | WP_080803526.1 | -
DTDPglucose 4,6-dehydratase | DTDPglucose => DTDP-4-dehydro-6-deoxy-D-glucose + H2O | cytosol | 4.2.1.46 | WP_080803529.1 | -
DTDP-4-dehydrorhamnose 3,5-epimerase | DTDP-4-dehydro-6-deoxy-D-glucose => DTDP-4-dehydro-6-deoxy-L-mannose | cytosol | 5.1.3.13 | - | -
DTDP-4-dehydrorhamnose reductase | DTDP-4-dehydro-6-deoxy-L-mannose + H+ + NADPH => DTDP-L-rhamnose + NADP+ | cytosol | 1.1.1.133 | - | -
UTP-glucose-1-phosphate uridylyltransferase (irreversible) | D-Glucose 1-phosphate + H+ + UTP => Diphosphate + UDPglucose | cytosol | 2.7.7.9 | WP_080799667.1 | -
UDPglucose 6-dehydrogenase | H2O + 2 NAD+ + UDPglucose => 3 H+ + 2 NADH + UDP-D-glucuronate | cytosol | 1.1.1.22 | WP_080804060.1 | -
Glutamine-fructose-6-phosphate transaminase | D-Fructose 6-phosphate + L-Glutamine => D-Glucosamine 6-phosphate + L-Glutamate | cytosol | 2.6.1.16 | WP_080803338.1 | -
Phosphoglucosamine mutase | D-Glucosamine 1-phosphate <=> D-Glucosamine 6-phosphate | cytosol | 5.4.2.10 | WP_080799102.1 | -
Glutamate racemase | D-Glutamate <=> L-Glutamate | cytosol | 5.1.1.3 | WP_087881587.1 | -
Mannose-1-phosphate guanylyltransferase (GDP) | GDP + H+ + D-Mannose 1-phosphate => GDP-D-mannose + Phosphate | cytosol | 2.7.7.22 | - | -
Murein D,D-carboxypeptidase (murein5p3p) (periplasm) | H2O + Two linked disacharide pentapeptide and tripeptide murein units (uncrosslinked, middle of chain) => D-Alanine + Two linked disacharide tetrapeptide and tripeptide murein units (uncrosslinked, middle of chain) | extracellular space | 3.4.16.4 | WP_080797384.1 | -
Murein polymerizing transglycosylase | 2 Undecaprenyl-diphospho-N-acetylmuramoyl-(N-acetylglucosamine)-L-ala-D-glu-meso-2,6-diaminopimeloyl-D-ala-D-ala => 2 H+ + Two linked disacharide pentapeptide murein units (uncrosslinked, middle of chain) + 2 Undecaprenyl diphosphate | extracellular space | - | WP_080802622.1 | -
Murein crosslinking transpeptidase 1A:(A2pm->D-ala) (periplasm) | Two linked disacharide pentapeptide murein units (uncrosslinked, middle of chain) => D-Alanine + Two disacharide linked murein units, pentapeptide crosslinked tetrapeptide (A2pm->D-ala) (middle of chain) | extracellular space | - | WP_080802622.1 | -
Murein D,D-carboxypeptidase (murein5px4p) (periplasm) | H2O + Two disacharide linked murein units, pentapeptide crosslinked tetrapeptide (A2pm->D-ala) (middle of chain) => D-Alanine + Two disacharide linked murein units, tetrapeptide corsslinked tetrapeptide (A2pm->D-ala) (middle of chain) | extracellular space | 3.4.16.4 | WP_080797384.1 | -
Murein crosslinking transpeptidase 1B:(A2pm->A2pm) (periplasm) | Two linked disacharide pentapeptide murein units (uncrosslinked, middle of chain) => D-Alanyl-D-alanine + Two disacharide linked murein units, pentapeptide corsslinked tripeptide (A2pm->A2pm) (middle of chain) | extracellular space | - | WP_080802622.1 | -
Murein D,D-carboxypeptidase (murein5p5p) (periplasm) | H2O + Two linked disacharide pentapeptide murein units (uncrosslinked, middle of chain) => D-Alanine + Two linked disacharide pentapeptide and tetrapeptide murein units (uncrosslinked, middle of chain) | extracellular space | 3.4.16.4 | WP_080797384.1 | -
Murein D,D-carboxypeptidase (murein5p4p) (periplasm) | H2O + Two linked disacharide pentapeptide and tetrapeptide murein units (uncrosslinked, middle of chain) => D-Alanine + Two linked disacharide tetrapeptide murein units (uncrosslinked, middle of chain) | extracellular space | 3.4.16.4 | WP_080797384.1 | -
Murein polymerizing transglycosylase 2 (three linked units) | Two linked disacharide pentapeptide murein units (uncrosslinked, middle of chain) + Undecaprenyl-diphospho-N-acetylmuramoyl-(N-acetylglucosamine)-L-ala-D-glu-meso-2,6-diaminopimeloyl-D-ala-D-ala => H+ + Three linked disacharide pentapeptide murein units (uncrosslinked, middle of chain) + Undecaprenyl diphosphate | extracellular space | - | WP_080802622.1 | -
Murein crosslinking transpeptidase 1A:(A2pm->D-ala) (periplasm) | Three linked disacharide pentapeptide murein units (uncrosslinked, middle of chain) => 2 D-Alanine + Three disacharide linked murein units (pentapeptide crosslinked tetrapeptide (A2pm->D-ala) tetrapeptide corsslinked tetrapeptide (A2pm->D-ala)) (middle of chain) | extracellular space | - | WP_080802622.1 | -
Murein D,D-carboxypeptidase (murein5px4px4p) (periplasm) | H2O + Three disacharide linked murein units (pentapeptide crosslinked tetrapeptide (A2pm->D-ala) tetrapeptide corsslinked tetrapeptide (A2pm->D-ala)) (middle of chain) => D-Alanine + Three disacharide linked murein units (tetrapeptide crosslinked tetrapeptide (A2pm->D-ala) & tetrapeptide corsslinked tetrapeptide (A2pm->D-ala)) (middle of chain) | extracellular space | 3.4.16.4 | WP_080797384.1 | -
Undecaprenyl-diphosphatase (periplasm) | H2O + Undecaprenyl diphosphate => H+ + Phosphate + Undecaprenyl phosphate | extracellular space | - | WP_080802946.1 | -
Undecaprenyl phosphate transport (external to cytoplasm) | Undecaprenyl phosphate [extracellular space] => Undecaprenyl phosphate [cytosol] | several | - | - | -
O-antigen Acetyl-Transferase | Acetyl-CoA + Undecaprenyl diphosphate galactose-rhamnose-mannose-abequose => CoA + Undecaprenyl diphosphate galactose-rhamnose-mannose-abequose-acetyl | cytosol | - | - | -
Undecaprenyl-diphosphatase | H2O + Undecaprenyl diphosphate => H+ + Phosphate + Undecaprenyl phosphate | cytosol | - | WP_080797368.1 or WP_080802946.1 | -

Genes: WP_080797031.1, WP_080797029.1, WP_080802338.1, WP_080802414.1, WP_080797030.1, WP_080801594.1, WP_080803967.1, WP_080797027.1, WP_087881588.1, WP_080800014.1, WP_080803526.1, WP_080799667.1, WP_080803338.1, WP_087881587.1, WP_080802622.1, WP_080797384.1, WP_080803475.1, WP_080799102.1, WP_080803529.1, WP_080801339.1, WP_080803469.1, WP_080798591.1, WP_080803490.1, WP_080803745.1, WP_080803477.1, WP_080803492.1, WP_080797474.1, WP_080803495.1, WP_080797368.1, WP_080802946.1, WP_080804060.1, WP_080803473.1